Glycolysis in Desulfitobacterium hafniense Y51

Class: Carbohydrate degradation. Proteins placed by automatic annotation (unreviewed entries).

Sub-pathway: D-glyceraldehyde 3-phosphate and glycerone phosphate from D-glucose
Step 3 of 4: diphosphate--fructose-6-phosphate 1-phosphotransferase (EC 2.7.1.90). Genes: pfp (DSY1501, Q24XF2)
  beta-D-fructose 6-phosphate + diphosphate = beta-D-fructose 1,6-bisphosphate + phosphate + H(+) [RHEA:13613]
Step 3 of 4: 6-phosphofructokinase (EC 2.7.1.11). Genes: pfkA (DSY1839, Q24WG4), pfkA (DSY1413, Q24XP0)
  beta-D-fructose 6-phosphate + ATP = beta-D-fructose 1,6-bisphosphate + ADP + H(+) [RHEA:16109]

Sub-pathway: D-glyceraldehyde 3-phosphate from glycerone phosphate
Step 1 of 1: triose-phosphate isomerase (EC 5.3.1.1). Genes: tpiA (DSY4840, Q24MW3), DSY1505 (Q24XE8)
  D-glyceraldehyde 3-phosphate = dihydroxyacetone phosphate [RHEA:18585]

Sub-pathway: pyruvate from D-glyceraldehyde 3-phosphate
Step 2 of 5: phosphoglycerate kinase (EC 2.7.2.3). Genes: pgk (DSY4841, Q24MW2)
  (2R)-3-phosphoglycerate + ATP = (2R)-3-phospho-glyceroyl phosphate + ADP [RHEA:14801]
Step 3 of 5: phosphoglycerate mutase (2,3-diphosphoglycerate-dependent) (EC 5.4.2.11); phosphoglycerate mutase (2,3-diphosphoglycerate-independent) (EC 5.4.2.12). Genes: gpmI (DSY4839, Q24MW4)
  (2R)-2-phosphoglycerate = (2R)-3-phosphoglycerate [RHEA:15901]
Step 5 of 5: pyruvate kinase (EC 2.7.1.40). Genes: pyk (DSY1608, Q24X45)
  pyruvate + ATP = phosphoenolpyruvate + ADP + H(+) [RHEA:18157]
